Pathway: Adipocytokine signaling pathway - Crocodylus porosus (Australian saltwater crocodile)
KEGG pathway cpoo04920
Organism: Crocodylus porosus (Australian saltwater crocodile) (Eukaryotes > Animals > Reptiles > Crocodylia)
Derived from the reference map by orthology, which does not show that the pathway is active here.
Class: Organismal Systems > Endocrine system

Interactions and regulation (reference wiring, genes placed by orthology):
  Key: -> activation, -| inhibition, => induced expression, =| repressed expression, --- binding, -+- dissociation, ..> indirect effect, -/- lost interaction, ... state change.
  TNFRSF1A -> TRADD
  TRADD -> TRAF2
  TRAF2 -> MTOR; MAPK10/MAPK9/MAPK8; CHUK/IKBKB (indirect effect)
  MTOR -| IRS1/IRS2/IRS4
  CHUK/IKBKB phosphorylates NFKBIA/NFKBIE
  CHUK/IKBKB -| IRS1/IRS2/IRS4 (phosphorylation)
  MAPK10/MAPK9/MAPK8 -| IRS1/IRS2/IRS4 (phosphorylation)
  109314397 [TNFRSF1B] -> TRAF2
  NFKB1 -+- NFKBIA/NFKBIE
  NFKB1 => SOCS3
  SOCS3 -| IRS1/IRS2/IRS4; LEPR; JAK2
  LEPR -> JAK2
  LEPR -> PPARA; STK11 (indirect effect)
  JAK2 -> STAT3; PTPN11/109314434 [PTPN11] (phosphorylation)
  STAT3 => SOCS3; POMC; CPT1A
  STAT3 =| PPARGC1A; NPY
  CPT1A is linked to ACSL3 group (ACSL3, ACSL1, ACSL6, ACSL5, ACSL4, ACSBG1, ACSBG2) via Acyl-CoA
  ACSL3 group is linked to Fatty acid (relation type not given)
  PPARA => CPT1A
  PPARA is linked to Long-chain fatty acid (relation type not given)
  STK11 -> PRKAA1 group (PRKAA1, PRKAA2, PRKAB1, PRKAB2, PRKAG1, PRKAG2) (phosphorylation)
  PRKAA1 group -> SLC2A1 (indirect effect)
  PRKAA1 group -| PCK1; G6PC2/109320391 [G6PC]/109320392 [G6PC] (indirect effect)
  PRKAA1 group -| ACACB (phosphorylation)
  ACACB is linked to CPT1A via Malonyl-CoA
  PRKCQ -> CHUK/IKBKB; MAPK10/MAPK9/MAPK8
  PRKCQ is linked to Diacylglycerol (relation type not given)
  AKT3/AKT1 is linked to N-Acylsphingosine (relation type not given)
  CD36 is linked to Fatty acid (relation type not given)
  ADIPOR2/ADIPOR1 -> PPARA (indirect effect)
  ADIPOR2/ADIPOR1 --- APPL1
  Calcium cation -> CAMKK2
  CAMKK2 -> PRKAA1 group (phosphorylation)
  RXRG/109314000 [RXRA]/109314098 [RXRB] is linked to 9-cis-Retinoic acid (relation type not given)

Genes:
  TNFRSF1A (109319184): tumor necrosis factor receptor superfamily member 1A [K03158]
  TRADD (109310482): tumor necrosis factor receptor type 1-associated DEATH domain protein [K03171]
  109314397: tumor necrosis factor receptor superfamily member 1B-like [K05141]
  TRAF2 (109313783): TNF receptor-associated factor 2 isoform X1 [K03173; EC 2.3.2.27]
  MTOR (109314475): serine/threonine-protein kinase mTOR isoform X1 [K07203; EC 2.7.11.1]
  MAPK10 (109322061): mitogen-activated protein kinase 10 isoform X1 [K04440; EC 2.7.11.24]
  MAPK9 (109310131): mitogen-activated protein kinase 9 isoform X1 [K04440; EC 2.7.11.24]
  MAPK8 (109323949): mitogen-activated protein kinase 8 isoform X1 [K04440; EC 2.7.11.24]
  CHUK (109318435): inhibitor of nuclear factor kappa-B kinase subunit alpha [K04467; EC 2.7.11.10]
  IKBKB (109317391): inhibitor of nuclear factor kappa-B kinase subunit beta isoform X1 [K07209; EC 2.7.11.10]
  NFKBIA (109321546): NF-kappa-B inhibitor alpha [K04734]
  NFKBIE (109319848): NF-kappa-B inhibitor epsilon [K05872]
  NFKB1 (109322137): nuclear factor NF-kappa-B p105 subunit isoform X1 [K02580]
  SOCS3 (109314885): suppressor of cytokine signaling 3 [K04696]
  IRS1 (109308621): insulin receptor substrate 1 [K16172]
  IRS2 (109306322): insulin receptor substrate 2 isoform X1 [K07187]
  IRS4 (109313719): insulin receptor substrate 4 [K07187]
  AKT3 (109319932): RAC-gamma serine/threonine-protein kinase [K04456; EC 2.7.11.1]
  AKT1 (109320626): RAC-alpha serine/threonine-protein kinase [K04456; EC 2.7.11.1]
  CD36 (109315766): platelet glycoprotein 4 isoform X1 [K06259]
  ACSL3 (109308640): long-chain-fatty-acid--CoA ligase 3 [K01897; EC 6.2.1.3]
  ACSL1 (109309795): long-chain-fatty-acid--CoA ligase 1 isoform X1 [K01897; EC 6.2.1.3]
  ACSL6 (109310079): long-chain-fatty-acid--CoA ligase 6 isoform X1 [K01897; EC 6.2.1.3]
  ACSL5 (109323813): long-chain-fatty-acid--CoA ligase 5 [K01897; EC 6.2.1.3]
  ACSL4 (109313715): long-chain-fatty-acid--CoA ligase 4 isoform X1 [K01897; EC 6.2.1.3]
  ACSBG1 (109308911): long-chain-fatty-acid--CoA ligase ACSBG1 [K15013; EC 6.2.1.3]
  ACSBG2 (109324943): long-chain-fatty-acid--CoA ligase ACSBG2 isoform X1 [K15013; EC 6.2.1.3]
  PRKCQ (109315823): protein kinase C theta type isoform X1 [K18052; EC 2.7.11.13]
  LEPR (109307566): leptin receptor isoform X1 [K05062]
  JAK2 (109323526): tyrosine-protein kinase JAK2 [K04447; EC 2.7.10.2]
  STAT3 (109320366): signal transducer and activator of transcription 3 isoform X1 [K04692]
  POMC (109311542): pro-opiomelanocortin [K05228]
  NPY (109309817): pro-neuropeptide Y isoform X1 [K05232]
  PPARGC1A (109322225): peroxisome proliferator-activated receptor gamma coactivator 1-alpha isoform X1 [K07202]
  PCK1 (109318786): phosphoenolpyruvate carboxykinase, cytosolic [GTP] [K01596; EC 4.1.1.32]
  G6PC2 (109322490): glucose-6-phosphatase 2 [K01084; EC 3.1.3.9]
  109320391: glucose-6-phosphatase-like isoform X1 [K01084; EC 3.1.3.9]
  109320392: glucose-6-phosphatase-like [K01084; EC 3.1.3.9]
  109314434: tyrosine-protein phosphatase non-receptor type 11-like [K07293; EC 3.1.3.48]
  PTPN11 (109312671): tyrosine-protein phosphatase non-receptor type 11 [K07293; EC 3.1.3.48]
  PPARA (109316321): peroxisome proliferator-activated receptor alpha [K07294]
  109314000: retinoic acid receptor RXR-alpha isoform X1 [K08524]
  109314098: retinoic acid receptor RXR-beta-like [K08525]
  RXRG (109307130): retinoic acid receptor RXR-gamma isoform X1 [K08526]
  ADIPOR2 (109316463): adiponectin receptor protein 2 [K07297]
  ADIPOR1 (109317612): adiponectin receptor protein 1 isoform X1 [K07297]
  APPL1 (109311309): DCC-interacting protein 13-alpha isoform X1 [K08733]
  STK11 (109312303): serine/threonine-protein kinase STK11 [K07298; EC 2.7.11.1]
  CAMKK2 (109312975): calcium/calmodulin-dependent protein kinase kinase 2 [K07359; EC 2.7.11.17]
  PRKAA1 (109307862): 5'-AMP-activated protein kinase catalytic subunit alpha-1 isoform X1 [K07198; EC 2.7.11.31]
  PRKAA2 (109307016): 5'-AMP-activated protein kinase catalytic subunit alpha-2 [K07198; EC 2.7.11.31]
  PRKAB1 (109312891): 5'-AMP-activated protein kinase subunit beta-1 [K07199]
  PRKAB2 (109307089): 5'-AMP-activated protein kinase subunit beta-2 isoform X1 [K07199]
  PRKAG1 (109323553): 5'-AMP-activated protein kinase subunit gamma-1 [K07200]
  PRKAG2 (109306768): 5'-AMP-activated protein kinase subunit gamma-2 isoform X1 [K07200]
  ACACB (109312689): acetyl-CoA carboxylase 2 isoform X1 [K01946; EC 6.4.1.2, 6.3.4.14, 2.1.3.15]
  CPT1A (109318184): carnitine O-palmitoyltransferase 1, liver isoform isoform X1 [K08765; EC 2.3.1.21]
  SLC2A1 (109314289): solute carrier family 2, facilitated glucose transporter member 1 [K07299]
